Menaquinone biosynthesis in Pedobacter roseus

Class: Quinol/quinone metabolism. Proteins placed by automatic annotation (unreviewed entries).

Sub-pathway: menaquinol from 1,4-dihydroxy-2-naphthoate
Step 2 of 2: demethylmenaquinone methyltransferase (EC 2.1.1.163). Genes: ubiE (H9L23_16310, A0A7G9QBG8)
  a 2-demethylmenaquinol + S-adenosyl-L-methionine = a menaquinol + S-adenosyl-L-homocysteine + H(+) [RHEA:42640]

Not placed at a step:
Member: futalosine hydrolase (EC 3.2.2.26). Genes: mqnB (H9L23_22875, A0A7G9QEY2)
  futalosine + H2O = dehypoxanthine futalosine + hypoxanthine [RHEA:25904]
Member: aminodeoxyfutalosine synthase (EC 2.5.1.120). Genes: mqnE (H9L23_09185, A0A7G9QLK0)
  3-[(1-carboxyvinyl)-oxy]benzoate + S-adenosyl-L-methionine + H2O = 6-amino-6-deoxyfutalosine + hydrogencarbonate + L-methionine + H(+) [RHEA:33075]
Member: 5,8-dihydroxy-2-naphthoate synthase (EC 4.1.99.29). Genes: mqnD (H9L23_22870, A0A7G9QEY1)
  cyclic dehypoxanthinylfutalosinate = 1,4-dihydroxy-6-naphthoate + dihydroxyacetone [RHEA:33087]
Other members. Genes: H9L23_09195 (A0A7G9QLK2)
